Protein modification > phosphorylation > protein serine/threonine phosphatase superfamily > PPM/PP2C Mn/Mg-dependent phosphatase families > clade J phosphatase
Physcomitrium patens, MapMan bin assignment (PLAZA 5.0)

Identifier: 18.4.25.2.10
Parent bin: Protein modification > phosphorylation > protein serine/threonine phosphatase superfamily > PPM/PP2C Mn/Mg-dependent phosphatase families

Genes assigned to this bin (1):
- LOC112293620 (uncharacterized LOC112293620)
